Toluene degradation - Amycolatopsis sp. YIM 10
KEGG pathway amyy00623
Organism: Amycolatopsis sp. YIM 10 (Prokaryotes > Bacteria > Actinomycetota > Amycolatopsis)
Projected from a reference pathway through KEGG orthologs, so not all of it need apply to this organism.
Class: Metabolism > Xenobiotics biodegradation and metabolism

Toluene degradation, toluene => benzoate (module M00538, partly present):
Step 1: Toluene => Benzyl alcohol. Reaction R02550. No gene is listed for this step.
Step 2: Benzyl alcohol => Benzaldehyde. Benzyl alcohol + NAD+ <=> Benzaldehyde + NADH + H+ (R01763, EC 1.1.1.90). Catalysed by aryl-alcohol dehydrogenase: xylB1 (YIM_15590).
Step 3: Benzaldehyde => Benzoate. Benzaldehyde + NAD+ + H2O <=> Benzoate + NADH + H+ (R01419, EC 1.2.1.28). Catalysed by benzaldehyde dehydrogenase (NAD): xylC1 (YIM_19145), xylC2 (YIM_22200), xylC3 (YIM_23920).

Further reactions:
  E-Phenylitaconyl-CoA => (2S)-[(R)-Hydroxy(phenyl)methyl]succinyl-CoA. E-Phenylitaconyl-CoA + H2O <=> (2S)-[(R)-Hydroxy(phenyl)methyl]succinyl-CoA (R05599, EC 4.2.1.180). Catalysed by (E)-benzylidenesuccinyl-CoA hydratase: caiD3 (YIM_21815).
  3-Hydroxybenzaldehyde => 3-Hydroxybenzoate. 3-Hydroxybenzaldehyde + NAD+ + H2O <=> 3-Hydroxybenzoate + NADH + H+ (R07667, EC 1.2.1.28). Catalysed by benzaldehyde dehydrogenase (NAD): xylC1, xylC2, xylC3.
  4-Hydroxybenzaldehyde => 4-Hydroxybenzoate. 4-Hydroxybenzaldehyde + NAD+ + H2O <=> 4-Hydroxybenzoate + NADH + H+ (R01293, EC 1.2.1.28). Catalysed by benzaldehyde dehydrogenase (NAD): xylC1, xylC2, xylC3.
  4-Methylcatechol => 3-Methyl-cis,cis-hexadienedioate. 4-Methylcatechol + Oxygen <=> 3-Methyl-cis,cis-hexadienedioate (R05299, EC 1.13.11.1). Catalysed by catechol 1,2-dioxygenase: clcA (YIM_15280).
  3-Methyl-cis,cis-hexadienedioate => 4-Methylmuconolactone. 4-Methylmuconolactone <=> 3-Methyl-cis,cis-hexadienedioate (R05300, EC 5.5.1.1). Catalysed by muconate cycloisomerase: tfdD (YIM_10755), catB1 (YIM_15285).
  3-Methyl-cis,cis-hexadienedioate <=> 3-Methylmuconolactone (R09229, EC 5.5.1.1). Catalysed by muconate cycloisomerase: tfdD, catB1.
  3-Chloro-2-methyldienelactone => 3-Chloro-2-methylmaleylacetate. 3-Chloro-2-methyldienelactone + H2O <=> 3-Chloro-2-methylmaleylacetate (R09220, EC 3.1.1.45). Catalysed by carboxymethylenebutenolidase: YIM_01475, YIM_06920, clcD (YIM_22680).
  2-Chloro-5-methyl-cis-dienelactone => 2-Chloro-5-methylmaleylacetate. 2-Chloro-5-methyl-cis-dienelactone + H2O <=> 2-Chloro-5-methylmaleylacetate (R09222, EC 3.1.1.45). Catalysed by carboxymethylenebutenolidase: YIM_01475, YIM_06920, clcD.
  2-Chloro-5-methylmaleylacetate => 5-Methylmaleylacetate. 2-Chloro-5-methylmaleylacetate + NADH + H+ <=> 5-Methylmaleylacetate + NAD+ + Hydrochloric acid (R09223, EC 1.3.1.32). Catalysed by maleylacetate reductase: tfdF (YIM_23070).
  5-Methylmaleylacetate => 2-Methyl-3-oxoadipate. 5-Methylmaleylacetate + NADH + H+ <=> 2-Methyl-3-oxoadipate + NAD+ (R09224, EC 1.3.1.32). Catalysed by maleylacetate reductase: tfdF.
